methylhalides biosynthesis (plants)

Organism: Musa acuminata
Source: BananaCyc enzyme list, placed on PMN pathways by enzyme name (computationally predicted pathway/genome database)

Steps:
1. S-adenosyl-L-methionine + chloride => S-adenosyl-L-homocysteine + methyl chloride (EC 2.1.1.165; RXN-11267)
   no enzyme is linked to this step in the database
2. S-adenosyl-L-methionine + iodide => S-adenosyl-L-homocysteine + methyl iodide (EC 2.1.1.165; RXN-11241)
   enzyme: halide ion methyltransferase, encoded by MA10_G03980
3. S-adenosyl-L-methionine + bromide => S-adenosyl-L-homocysteine + methyl bromide (EC 2.1.1.165; RXN-11268)
   no enzyme is linked to this step in the database
   follows step 1

Genes (1): MA10_G03980

Identifier: PWY-6730
Synonyms: biogenesis of methylhalides (plants)
Pathway class: Other Biosynthesis
Evidence in the reference record: computational

Summary (from the reference record of this pathway):
In recent years the destruction of the ozone layer due to the action of halogen radicals and its negative effects on earth has occupied scientific and popular imagination. Methyl halides from biogenic emissions are the main transporters of halogen radicals from the atmosphere to stratosphere. Of the halides, methyl chloride is the most abundant and is released from specific fungi and plants and by the burning of biomass. methyl bromide, which was extensively used as a soil fumigant and is known to strongly deplete stratospheric ozone, has been prohibited in recent times, but is produced by some marine organisms. methyl iodide has lesser half life that methyl chloride and methyl bromide but is known to affect the formation of marine aerosol formation and cloud condensation nuclei [PMID 10508052]. The anthropogenic, marine and terrestrial biogenic sources of halides are known [PMID 11791711, 10508052], but the mechanisms of biosynthesis are poorly understood. The enzymes involved are halide ion methyltransferase (HMT) and halide/thiol methyltransferase (HTMT). Several flowering plant families are involved in the formation of methyl halides [PMID 2371563, 7721844].
